# ZNF696
Organism: Homo sapiens

Predicted complexes listed under this subunit:
1. ZNF627, ZNF696 [hu.MAP3]
2. FBLN2, EFEMP1, ZNF627, ZNF696 [hu.MAP3]
3. ZNF865, HRC, OC90, ZNF77, ZNF101, ZNF696 [hu.MAP3]
4. ZNF136, FBLN2, EFEMP1, ZNF628, ZNF627, ZNF778, ZNF696 [hu.MAP3]
5. ZNF136, FBLN2, EFEMP1, ZNF460, ZNF628, ZNF627, ZNF778, ZNF696 [hu.MAP3]
6. ZNF623, ZNF8, ZNF460, ZNF77, ZNF74, TTLL5, ZNF620, ZNF627, ZNF664, VWCE, FIZ1, UNK, ZNF552, ZNF696, ZNF302, ZNF391 [hu.MAP2]
7. ZNF316, ZNF749, ZNF17, PTX3, FBLN2, EFEMP1, ZNF273, LTBP2, ZNF791, ZNF260, ZNF628, ZKSCAN2, ZNF497, ZNF627, ZNF664, ZNF709, ZNF526, ZNF669, ZNF775, ZNF594, OR52B2, ZNF607, ZNF251, ZNF696 [hu.MAP3]